Chromatin organisation > organelle machinery > SWI-B chromatin-remodeling complexes > component SWIB
Oryza sativa ssp. japonica, MapMan bin assignment (PLAZA 5.0)

Identifier: 12.6.1.1
Parent bin: Chromatin organisation > organelle machinery > SWI-B chromatin-remodeling complexes

Genes assigned to this bin (3):
- LOC107275975 (upstream activation factor subunit spp27)
- LOC4328187 (upstream activation factor subunit spp27)
- LOC4334190 (upstream activation factor subunit UAF30)
